Organism: Davidia involucrata
Source: MapMan bin assignment (PLAZA 5.0)

Systemic acquired resistance (30):
Dinv42891, Dinv17374, Dinv25517, Dinv15699, Dinv24213, Dinv44701, Dinv43357, Dinv15022, Dinv09175, Dinv13058, Dinv40498, Dinv04517, Dinv36160, Dinv20691, Dinv20693, Dinv21115, Dinv41264, Dinv39814, Dinv43210, Dinv37449, Dinv42744, Dinv28125, Dinv35265, Dinv09173, Dinv41405,
Dinv24420, Dinv41846, Dinv30864, Dinv36781, Dinv06176

Defensin activities (4):
Dinv00224, Dinv08665, Dinv12485, Dinv20716

WRKY33-dependent plant immunity (8):
Dinv05728, Dinv06180, Dinv35420, Dinv32015, Dinv12041, Dinv28701, Dinv44699, Dinv09679

Polygalacturonase inhibitor (2):
Dinv24097, Dinv43905

MapMan bin: External stimuli response > pathogen > defense mechanisms
Identifier: 26.9.3
Parent bin: External stimuli response > pathogen
Child terms with annotated genes: External stimuli response > pathogen > defense mechanisms > systemic acquired resistance (SAR) (30); External stimuli response > pathogen > defense mechanisms > defensin activities (4); External stimuli response > pathogen > defense mechanisms > WRKY33-dependent plant immunity (8); External stimuli response > pathogen > defense mechanisms > pathogen polygalacturonase inhibitor (PGIP) (2)
